Brachybacterium rhamnosum NBEC-018

Carbohydrate-active enzymes of this genome, by CAZy family (locus or protein name [GenBank protein]).
Taxonomy ID: 173361
Lineage: cellular organisms; Bacteria; Bacillati; Actinomycetota; Actinomycetes; Micrococcales; Dermabacteraceae; Brachybacterium
Glycoside Hydrolases (GH) in 87 proteins; GlycosylTransferases (GT) in 47 proteins; Polysaccharide Lyases (PL) in 8 proteins; Carbohydrate Esterases (CE) in 7 proteins; Carbohydrate-Binding Modules (CBM) in 9 proteins

GH1
  NLU66_00640 [UVY84137.1]
GH2
  NLU66_16250 [UVY83741.1]
  NLU66_06310 [UVY85204.1]
  NLU66_00610 [UVY84131.1]
  NLU66_02190 [UVY84432.1]
GH3
  NLU66_16125 [UVY83717.1]
  NLU66_06770 [UVY85291.1]
  NLU66_02280 [UVY84448.1]
  NLU66_00040 [UVY84018.1]
  NLU66_05080 [UVY84978.1]
  NLU66_02140 [UVY84422.1]
  NLU66_00240 [UVY84058.1]
GH4
  NLU66_00560 [UVY84121.1]
  NLU66_02460 [UVY84482.1]
GH5
  NLU66_11495 [UVY82854.1]
GH10
  NLU66_02255 [UVY84444.1]
GH13
  NLU66_10070 [UVY85735.1]
  NLU66_11025 [UVY82762.1]
  NLU66_14050 [UVY83321.1]
  NLU66_13110 (TreY) [UVY83150.1]
  NLU66_14045 [UVY83320.1]
  NLU66_16405 (TreS) [UVY83772.1]
  NLU66_04140 [UVY84794.1]
GH13+CBM20
  NLU66_03950 [UVY84761.1]
GH15
  NLU66_14945 [UVY83498.1]
  NLU66_00870 [UVY84181.1]
GH18
  NLU66_08740 [UVY85658.1]
GH20
  NLU66_06405 [UVY85223.1]
GH25
  NLU66_12045 [UVY82956.1]
  NLU66_01970 [UVY84389.1]
GH26+CBM23
  NLU66_12820 [UVY83101.1]
GH27
  NLU66_04795 [UVY84921.1]
GH28
  NLU66_05005 [UVY84963.1]
GH29
  NLU66_13625 [UVY83239.1]
  NLU66_13660 [UVY83246.1]
  NLU66_02465 [UVY84483.1]
GH30
  NLU66_04790 [UVY84920.1]
GH31
  NLU66_02145 (YicI) [UVY84423.1]
GH32
  NLU66_01760 [UVY84348.1]
  NLU66_02885 [UVY84565.1]
  NLU66_02860 [UVY84560.1]
  NLU66_02855 [UVY84559.1]
GH33
  NLU66_16080 [UVY83710.1]
GH35
  NLU66_04775 [UVY84917.1]
  NLU66_02815 [UVY84551.1]
GH36
  NLU66_16840 [UVY83855.1]
GH39
  NLU66_00290 [UVY84068.1]
GH42
  NLU66_00185 [UVY84047.1]
  NLU66_00895 [UVY84184.1]
  NLU66_02150 [UVY84424.1]
GH43
  NLU66_04785 [UVY84919.1]
  NLU66_04855 [UVY84933.1]
  NLU66_04875 [UVY84937.1]
GH43+CBM91
  NLU66_04985 [UVY84959.1]
GH51
  NLU66_04900 [UVY84942.1]
  NLU66_04895 [UVY84941.1]
  NLU66_02780 [UVY84545.1]
GH53
  NLU66_00900 [UVY84185.1]
GH65
  NLU66_15465 [UVY83593.1]
GH68
  NLU66_02890 [UVY84566.1]
GH76
  NLU66_11180 [UVY82792.1]
GH77
  NLU66_13365 (MalQ) [UVY83193.1]
GH78
  NLU66_16995 [UVY83884.1]
  NLU66_00190 [UVY84048.1]
  NLU66_04600 [UVY84882.1]
GH84
  NLU66_03840 [UVY84741.1]
GH92
  NLU66_08495 [UVY85611.1]
GH94
  NLU66_02805 [UVY84549.1]
GH95
  NLU66_02110 [UVY84416.1]
GH106
  NLU66_04585 [UVY84879.1]
GH114
  NLU66_10955 [UVY82749.1]
GH123
  NLU66_11485 [UVY82853.1]
GH125
  NLU66_11050 [UVY82767.1]
GH127
  NLU66_10705 [UVY82700.1]
GH130
  NLU66_00600 [UVY84129.1]
GH171
  NLU66_00045 [UVY84019.1]
GH172
  NLU66_17615 [UVY84001.1]
GH176
  NLU66_01525 [UVY84305.1]
GH184
  NLU66_14500 [UVY83411.1]
  NLU66_09565 [UVY82491.1]
GH193
  NLU66_08605 [UVY85725.1]
GHnc
  NLU66_08470 [UVY85607.1]
GT2
  NLU66_09245 [UVY85732.1]
  NLU66_09220 [UVY82426.1]
  NLU66_09230 [UVY82428.1]
  NLU66_17140 [UVY83909.1]
  NLU66_11910 [UVY82932.1]
  NLU66_09235 [UVY82429.1]
  NLU66_01420 [UVY84285.1]
  NLU66_01095 [UVY84222.1]
  NLU66_05655 [UVY85084.1]
  NLU66_04325 [UVY84829.1]
  NLU66_04395 [UVY84843.1]
  NLU66_07880 (fragment) [UVY85496.1]
  NLU66_04390 [UVY84842.1]
  NLU66_04365 [UVY84837.1]
  NLU66_05590 [UVY85072.1]
  NLU66_06275 [UVY85197.1]
GT4
  NLU66_09195 [UVY82421.1]
  NLU66_13960 [UVY83303.1]
  NLU66_14070 [UVY83325.1]
  NLU66_13160 [UVY83159.1]
  NLU66_09180 [UVY82418.1]
  NLU66_09150 [UVY82412.1]
  NLU66_14160 [UVY83343.1]
  NLU66_14075 [UVY83326.1]
  NLU66_09185 [UVY82419.1]
  NLU66_11965 (GlgA) [UVY82943.1]
  NLU66_05520 [UVY85058.1]
  NLU66_05625 [UVY85079.1]
  NLU66_04370 [UVY84838.1]
  NLU66_06095 [UVY85166.1]
  NLU66_04360 [UVY84836.1]
  NLU66_04350 [UVY84834.1]
  NLU66_05600 [UVY85074.1]
  NLU66_05565 [UVY85067.1]
GT20
  NLU66_09910 [UVY82554.1]
GT28
  NLU66_14645 (MurG) [UVY83440.1]
GT35
  NLU66_14310 (GlgP) [UVY83373.1]
GT39
  NLU66_13360 [UVY83192.1]
GT51
  NLU66_03115 [UVY84606.1]
  NLU66_06425 [UVY85226.1]
GT119
  NLU66_14650 (FtsW) [UVY83441.1]
  NLU66_06050 [UVY85157.1]
GTnc
  NLU66_09275 [UVY82435.1]
  NLU66_09175 [UVY82417.1]
  NLU66_09165 [UVY82415.1]
  NLU66_06280 [UVY85198.1]
  NLU66_04380 (fragment) [UVY84840.1]
PL1
  NLU66_05030 [UVY84968.1]
  NLU66_05025 [UVY84967.1]
PL1+CE8
  NLU66_05020 [UVY84966.1]
PL11
  NLU66_04695 [UVY84901.1]
PL26
  NLU66_04700 [UVY84902.1]
PL33
  NLU66_10820 [UVY82723.1]
PL42
  NLU66_09810 [UVY82535.1]
PLnc
  NLU66_05620 [UVY85078.1]
CE4
  NLU66_05675 [UVY85088.1]
CE7
  NLU66_02155 [UVY84425.1]
CE9
  NLU66_10040 [UVY82580.1]
  NLU66_00420 [UVY84094.1]
CE12
  NLU66_04705 [UVY84903.1]
CE14
  NLU66_08060 (McA) [UVY85531.1]
CBM48+GH13
  NLU66_10075 (GlgX) [UVY82586.1]
  NLU66_17180 (PulA) [UVY83917.1]
  NLU66_13115 (TreZ) [UVY83151.1]
  NLU66_13105 (GlgX) [UVY83149.1]
  NLU66_10065 (GlgB) [UVY82585.1]
CBM50
  NLU66_09375 [UVY82455.1]